Organism: Pseudonocardia oroxyli. Proteins placed by automatic annotation (unreviewed entries).

Sub-pathway: L-methionine from S-methyl-5-thio-alpha-D-ribose 1-phosphate
Step 1 of 6: S-methyl-5-thioribose-1-phosphate isomerase (EC 5.3.1.23). Genes: mtnA (SAMN05216377_109128, A0A1G7RVH9)
  5-(methylsulfanyl)-alpha-D-ribose 1-phosphate = 5-(methylsulfanyl)-D-ribulose 1-phosphate [RHEA:19989]

Pathway: L-methionine biosynthesis via salvage pathway (amino-acid biosynthesis) in Pseudonocardia oroxyli.
